Organism: Sorghum bicolor
Source: MapMan bin assignment (PLAZA 5.0)

Genes assigned to this bin (3):
- LOC8059173 (probable leucine-rich repeat receptor-like protein kinase At1g68400)
- LOC8065388 (probable inactive receptor kinase At2g26730)
- LOC8076615 (pollen receptor-like kinase 3)

MapMan bin: External stimuli response > symbiont > symbiosis signalling pathway > infection-specific kinase (RINRK)
Identifier: 26.10.1.11
Parent bin: External stimuli response > symbiont > symbiosis signalling pathway
